Organism: Spirodela polyrhiza
Source: MapMan bin assignment (MapMan store resource 545)

Transcriptional repressor (1):
spipo8g0062400

Signalling network (2):
spipo2g0059300, spipo14g0026000

Transporter (2):
spipo8g0057400, spipo19g0017400

Regulatory factor (1):
spipo13g0039300

MapMan bin: Nutrient uptake > nitrogen assimilation > nitrate uptake system
Identifier: 25.1.2
Parent bin: Nutrient uptake > nitrogen assimilation
Child terms with annotated genes: Nutrient uptake > nitrogen assimilation > nitrate uptake system > transcriptional repressor (NIGT) (1); Nutrient uptake > nitrogen assimilation > nitrate uptake system > nitrate-CPK-NLP signalling network (2); Nutrient uptake > nitrogen assimilation > nitrate uptake system > nitrate transporter (NRT2) (2); Nutrient uptake > nitrogen assimilation > nitrate uptake system > regulatory factor (NRT3) (1)
